Organism: Leersia perrieri

Inferred computationally, by protein orthology, from the curated rice pathway; names of forms and residue numbers follow that pathway's proteins.

Steps, following the curated links (steps without a link are placed after those that make their inputs):

1. cystathionine beta-lyase
Reaction: H2O + CYSTA -> L-homocysteine + NH3 + PYR
Takes place in: plastid stroma
Enzyme or catalyst: aminotransferase (LOC_OS11G35040.1) [cytosol]
Where:
  CYSTA = cystathionine
  PYR = pyruvate
  aminotransferase (LOC_OS11G35040.1) = any of LPERR06G12860, LPERR11G13320, LPERR06G04490, LPERR02G11300
Next: step 2, step 3

2. 5-methyltetrahydropteroyltriglutamate--homocysteine S-methyltransferase
Reaction: LHCYS + 5-methyltetrahydropteroyltri-L-glutamate -> L-Met + tetrahydropteroyltri-L-glutamate
Takes place in: cytosol
Enzyme or catalyst: Homologues of 5-methyltetrahydropteroyltriglutamate--homocysteine methyltransferase (LOC_OS12G42876.1), 5-methyltetrahydropteroyltriglutamate-homocysteine S-methyltransferase activity (EC 2.1.1.14)
Where:
  LHCYS = L-homocysteine
  5-methyltetrahydropteroyltri-L-glutamate = 5-methyltetrahydropteroyltri-L-glutamic acid
  L-Met = L-methionine zwitterion
  tetrahydropteroyltri-L-glutamate = tetrahydropteroyltri-L-glutamic acid
  Homologues of 5-methyltetrahydropteroyltriglutamate--homocysteine methyltransferase (LOC_OS12G42876.1) = any of LPERR12G16160, LPERR06G01610
Follows, from another pathway: Adenosylhomocysteinase
Leads on, in another pathway, to: Methionine adenosyltransferase

3. S-methyl-L-methionine+L-homocysteine->L-methionine
Reaction: LHCYS + SMM -> L-Met
Takes place in: cytosol
Enzyme or catalyst: homocysteine S-methyltransferase, S-adenosylmethionine-homocysteine S-methyltransferase activity (EC 2.1.1.10)
Where:
  SMM = S-methyl-L-methionine zwitterion
  homocysteine S-methyltransferase = any of LPERR03G07870, LPERR12G15360, LPERR10G07550
Follows, from another pathway: Methionine S-methyltransferase
Leads on, in another pathway, to: Methionine S-methyltransferase

4. homocysteine S-methyltransferase
Reaction: LHCYS + AdoMet -> AdoHcy + L-Met
Takes place in: cytosol
Enzyme or catalyst: homocysteine S-methyltransferase
Where:
  AdoMet = S-adenosyl-L-methionine zwitterion
  AdoHcy = S-adenosyl-L-homocysteine zwitterion

Genes (9): LPERR02G11300, LPERR03G07870, LPERR06G01610, LPERR06G04490, LPERR06G12860, LPERR10G07550, LPERR11G13320, LPERR12G15360, LPERR12G16160

Pathway: Methionine biosynthesis II
Plant Reactome R-LPE-1119400; GO: L-methionine biosynthetic process (GO:0071265)

Parent pathway: Amino acid biosynthesis